Organism: Utricularia gibba
Source: MapMan bin assignment (PLAZA 5.0)

Genes assigned to this bin (1):
- unitig_578.g15983

MapMan bin: Phytohormone action > abscisic acid > perception and signalling > perception modulator (ABAR)
Identifier: 11.1.2.6
Parent bin: Phytohormone action > abscisic acid > perception and signalling
